EMBL GEMs Hahella chejuensis KCTC 2396: Pyruvate metabolism
Organism: Hahella chejuensis KCTC 2396
10 reactions and 12 genes.
The model file names no subsystems; reactions are grouped by the subsystem or pathway that their identifiers have in BiGG, VMH, KEGG or MetaCyc, so a group may be only a fragment of its pathway.

- Acetate + ATP <-> Acetyl phosphate + ADP in the cytosol. Acetate kinase (EC 2.7.2.15), encoded by WP_011396096.1 or WP_041598818.1.
- Acetyl-CoA + Phosphate <-> Acetyl phosphate + CoA in the cytosol. Phosphotransacetylase (EC 2.3.1.8), encoded by WP_011398222.1.
- Acetate + ATP + CoA -> Acetyl-CoA + AMP + Diphosphate in the cytosol. Acetyl-CoA synthetase (EC 6.2.1.1), encoded by WP_011397735.1 or WP_011398563.1 or WP_011398822.1.
- Acetol + H+ + NADPH -> (S)-Propane-1,2-diol + NADP+ in the cytosol. Aldose reductase (acetol), no gene assigned.
- FAD + L-Malate -> FADH2 + Oxaloacetate in the cytosol. (S)-Malate:(acceptor) oxidoreductase (EC 1.1.5.4), encoded by WP_011397790.1.
- H+ + Oxaloacetate -> CO2 + Pyruvate in the cytosol. Oxaloacetate decarboxylase (EC 4.1.1.3), encoded by WP_011394338.1 or WP_011400384.1.
- H+ + Pyruvate -> Acetaldehyde + CO2 in the cytosol. Pyruvate decarboxylase (EC 4.1.1.1), encoded by WP_011395885.1.
- Acetaldehyde + H+ + NADH -> Ethanol + NAD+ in the cytosol. Alcohol dehydrogenase  reverse rxn  acetaldehyde   ethanol (EC 1.1.1.71), encoded by WP_011398802.1.
- Ethanol + NAD+ <-> Acetaldehyde + H+ + NADH in the cytosol. Alcohol dehydrogenase (ethanol) (EC 1.1.1.71), encoded by WP_011395379.1 or WP_011398802.1.
- Reduced glutathione + D-Lactaldehyde + NAD+ <-> H+ + (R)-S-Lactoylglutathione + NADH in the cytosol. D-Lactaldehyde NAD+ oxidoreductase (glutathione-formylating), encoded by WP_011395379.1.

Genes: WP_011396096.1, WP_041598818.1, WP_011397735.1, WP_011398563.1, WP_011398822.1, WP_011398802.1, WP_011395379.1, WP_011397790.1, WP_011394338.1, WP_011400384.1, WP_011398222.1, WP_011395885.1